Nucleotide Metabolism in Algoriella xinjiangensis XJ109
Subsystem of EMBL GEMs Algoriella xinjiangensis XJ109, a genome-scale metabolic model of Algoriella xinjiangensis XJ109. It holds 4 reactions and 4 genes.
The model file names no subsystems; reactions are grouped by the subsystem or pathway that their identifiers have in BiGG, VMH, KEGG or MetaCyc, so a group may be only a fragment of its pathway.

reaction | equation | compartment | EC | gene rule | PMID
ADK2: Adenylate kinase (Inorganic triphosphate) | AMP + Inorganic triphosphate <-> ADP + Diphosphate | cytosol | 2.7.4.3 | WP_092906040.1 | -
CMPDAi: CMP deaminase | CMP + H+ + H2O -> Ammonium + UMP | cytosol | 3.5.4.12 | WP_092907103.1 | -
CTPS1: CTP synthase  NH3 | ATP + Ammonium + UTP -> ADP + CTP + 2 H+ + Phosphate | cytosol | 6.3.4.2 | WP_092907586.1 | -
MCSNAH: 5-Methylcytosine aminohydrolase | H+ + H2O + 5-Methylcytosine <-> Ammonium + Thymine | cytosol | 3.5.4.1 | WP_092906562.1 | -